Novobiocin biosynthesis in Drosophila yakuba
Subsystem of Path2Models BMID000000140701, a genome-scale metabolic model of Drosophila yakuba. It holds 1 reaction and 3 genes.
The model assigns no subsystems; reactions are grouped by the KEGG pathway of their KEGG reaction, so a group may be only a fragment of its pathway. Arrows are two-way because the pipeline did not curate directions.

reaction | equation | compartment | EC | gene rule | PMID
L-tyrosine:2-oxoglutarate aminotransferase | 2-oxoglutarate + L-tyrosine zwitterion <=> 3-(4-hydroxyphenyl)pyruvate + L-glutamate | intracellular | 2.6.1.1, 2.6.1.5, 2.6.1.57, 2.6.1.9 | Tat or Got1 or Got2 | -